Glycine biosynthesis in Bifidobacterium ruminantium

Class: Amino-acid biosynthesis. Proteins placed by automatic annotation (unreviewed entries).

Sub-pathway: glycine from L-serine
Step 1 of 1: glycine hydroxymethyltransferase (EC 2.1.2.1). Genes: glyA (BRUM_1073, A0A087D2V3)
  (6R)-5,10-methylene-5,6,7,8-tetrahydrofolate + glycine + H2O = (6S)-5,6,7,8-tetrahydrofolate + L-serine [RHEA:15481]
